Degradation of flavonoids - Luteimicrobium xylanilyticum
KEGG pathway lxl00946
Organism: Luteimicrobium xylanilyticum (Prokaryotes > Bacteria > Actinomycetota > Luteimicrobium)
Genes are placed on KEGG's reference pathway by orthology. The organism may not use every step.
Class: Metabolism > Biosynthesis of other secondary metabolites

[Reactions]
  Daidzin => Daidzein. Daidzin + H2O <=> Daidzein + beta-D-Glucose (R13051, EC 3.2.1.21). Catalysed by beta-glucosidase: KDY119_02460, KDY119_00942, bglX (KDY119_00136), KDY119_00151, KDY119_01917, KDY119_02773, KDY119_02871, KDY119_02872, KDY119_00538, KDY119_00668; beta-glucosidase: KDY119_02466, KDY119_02666, bglB (KDY119_02163).
  Genistin => Genistein. Genistin + H2O <=> Genistein + beta-D-Glucose (R13052, EC 3.2.1.21). Catalysed by beta-glucosidase: KDY119_02460, KDY119_00942, bglX, KDY119_00151, KDY119_01917, KDY119_02773, KDY119_02871, KDY119_02872, KDY119_00538, KDY119_00668; beta-glucosidase: KDY119_02466, KDY119_02666, bglB.
  Rutin => Isoquercitrin. Rutin + H2O <=> Isoquercitrin + beta-L-Rhamnose (R13063, EC 3.2.1.40). Catalysed by alpha-L-rhamnosidase: KDY119_01918.
  Isoquercitrin => Quercetin. Isoquercitrin + H2O <=> Quercetin + beta-D-Glucose (R13065, EC 3.2.1.21). Catalysed by beta-glucosidase: KDY119_02460, KDY119_00942, bglX, KDY119_00151, KDY119_01917, KDY119_02773, KDY119_02871, KDY119_02872, KDY119_00538, KDY119_00668; beta-glucosidase: KDY119_02466, KDY119_02666, bglB.
  Naringin => Naringenin 7-O-beta-D-glucoside. Naringin + H2O <=> Naringenin 7-O-beta-D-glucoside + beta-L-Rhamnose (R13064, EC 3.2.1.40). Catalysed by alpha-L-rhamnosidase: KDY119_01918.
  Naringenin 7-O-beta-D-glucoside => Naringenin. Naringenin 7-O-beta-D-glucoside + H2O <=> Naringenin + beta-D-Glucose (R13081, EC 3.2.1.21). Catalysed by beta-glucosidase: KDY119_02460, KDY119_00942, bglX, KDY119_00151, KDY119_01917, KDY119_02773, KDY119_02871, KDY119_02872, KDY119_00538, KDY119_00668; beta-glucosidase: KDY119_02466, KDY119_02666, bglB.
